MapMan bin: Chromatin organisation > histone chaperone activities > FACT histone chaperone complex > component SPT16
Species: Digitaria exilis
Database: MapMan bin assignment (PLAZA 5.0)
Identifier: 12.2.2.1
Parent bin: Chromatin organisation > histone chaperone activities > FACT histone chaperone complex

Genes assigned to this bin (2):
- Dexi7B01G0003710
- Dexi3B01G0030530
